# Aminobenzoate degradation - Planococcus halotolerans
KEGG pathway play00627
Organism: Planococcus halotolerans (Prokaryotes > Bacteria > Bacilli > Planococcus)
Projected from a reference pathway through KEGG orthologs, so not all of it need apply to this organism.
Class: Metabolism > Xenobiotics biodegradation and metabolism

Reactions
- 4-Hydroxy-3-methoxy-benzaldehyde => Vanillate. 4-Hydroxy-3-methoxy-benzaldehyde + NAD+ + H2O <=> Vanillate + NADH + H+ (R05699, EC 1.2.1.67). Catalysed by vanillin dehydrogenase: DNR44_011910.
- Benzamide => Benzoate. Benzamide + H2O <=> Benzoate + Ammonia (R05590, EC 3.5.1.4). Catalysed by amidase: DNR44_005355, DNR44_006510, DNR44_008380, DNR44_015920, DNR44_017225.

Compounds on the reference map, across all species
Catechol; Anthranilate; Phenol; 4-Hydroxybenzoate; Benzoate; 2,3-Dihydroxybenzoate; 3,4-Dihydroxybenzoate; Benzaldehyde; Aniline; p-Benzoquinone; Benzoyl-CoA; Hydroquinone; 4-Aminobenzoate; 3-Hydroxyanthranilate; 4-Hydroxybenzaldehyde; 4-Hydroxy-3-methoxy-benzaldehyde; 4-Nitrophenol; Crotonoyl-CoA; 1,2,3-Trihydroxybenzene; (S)-3-Hydroxybutanoyl-CoA; Gallate; o-Methoxyphenol; (R)-Mandelate; (S)-Mandelate; 2-Aminophenol; alpha-Oxo-benzeneacetic acid; Phloroglucinol; 2-Maleylacetate; 4-Nitrocatechol; Anthraniloyl-CoA; 4-Hydroxyaniline; Hydroxylaminobenzene; Phenolic phosphate; Benzene-1,2,4-triol; 4-Hydroxybenzoyl-CoA; (S)-4-Hydroxymandelate; 4-Nitrophenyl phosphate; 4-Hydroxyphenylglyoxylate; 2-Pyrone-4,6-dicarboxylate; 2-Aminomuconate semialdehyde; (1E)-4-Oxobut-1-ene-1,2,4-tricarboxylate; 4-Carboxy-2-hydroxymuconate semialdehyde; 2-Amino-5-oxocyclohex-1-enecarbonyl-CoA; 3-O-Methylgallate; Benzoyl phosphate; Vanillyl alcohol; 4-Aminobenzenesulfonate; Terephthalate; Parathion; Aminoparathion; Paraoxon; Diethylthiophosphoric acid; Diethylphosphoric acid; Vanillate; 4-Carboxy-4'-sulfoazobenzene; 4-Sulfocatechol; 3-Sulfomuconate; 4-Sulfolactone; Dihydrophloroglucinol; Nitrobenzene; Nitrosobenzene; 2-Hydroxy-1,4-benzoquinone; (R)-Mandelamide; 1,4-Cyclohexanedione; Benzonitrile; Benzamide; Syringic acid; 3-Nitrophenol; 3-Hydroxyaminophenol; Aminohydroquinone; Phenylboronic acid; o-Nitrobenzoate; o-Hydroxylaminobenzoate; Cyclopropanecarboxylate; Cyclopropanecarboxyl-CoA; 3-Hydroxy-5-oxohexanoate; 3-Hydroxy-5-oxohexanoyl-CoA; Thiobenzamide; Thiobenzamide S-oxide; Thiobenzamide S,S-dioxide; 5-Carboxyvanillic acid; 4-Carboxy-2-hydroxy-6-methoxy-6-oxohexa-2,4-dienoate; 5,5'-Dehydrodivanillate; 2,2',3-Trihydroxy-3'-methoxy-5,5'-dicarboxybiphenyl; 4-[2-(5-Carboxy-2-hydroxy-3-methoxyphenyl)-2-oxoethylidene]-2-hydroxy-2-pentenedioate; 4-Aminocatechol; 4-Nitrobenzoate; 4-Hydroxylaminobenzoate

Related pathways
- Benzoate degradation; Tryptophan metabolism
